Organism: Candidatus Beckwithbacteria bacterium GW2011 GWC1 49 16, genome GCA_001029675.1 (Other_Bacteria); 12 of 67 orthologous groups of one pathway present.

- MiaA, tRNA A37 N6-isopentenylltransferase MiaA (COG0324; EC 2.5.1.75): UY43_C0001G0922 (AKM79637.1, 286 aa)
- MiaB, tRNA A37 methylthiotransferase MiaB (COG0621; EC 2.8.4.3): UY43_C0001G0923 (AKM79638.1, 409 aa)
- TsaC, tRNA A37 threonylcarbamoyladenosine synthetase subunit TsaC/SUA5/YrdC (COG0009; EC 2.7.7.87): UY43_C0001G0280 (AKM79025.1, 365 aa)
- TsaD, tRNA A37 threonylcarbamoyltransferase TsaD (COG0533; EC 2.3.1.234): UY43_C0001G0256 (AKM79001.1, 380 aa)
- TsaE, tRNA A37 threonylcarbamoyladenosine biosynthesis protein TsaE (COG0802): UY43_C0001G0280 (AKM79025.1, 365 aa)
- TrmD, tRNA G37 N-methylase TrmD (COG0336; EC 2.1.1.228): UY43_C0001G0783 (AKM79500.1, 221 aa)
- MnmA, tRNA U34 2-thiouridine synthase MnmA/TrmU, contains the PP-loop ATPase domain (COG0482; EC 2.8.1.13): UY43_C0001G0195 (AKM78946.1, 392 aa)
- PcnB, tRNA nucleotidyltransferase/poly(A) polymerase (COG0617; EC 2.7.7.72): UY43_C0001G0904 (AKM79619.1, 463 aa)
- SpoU, tRNA G18 (ribose-2'-O)-methylase SpoU (COG0566; EC 2.1.1.34): UY43_C0001G1076 (AKM79790.1, 152 aa)
- Tgt, Queuine/archaeosine tRNA-ribosyltransferase (COG0343; EC 2.4.2.29): UY43_C0001G0498 (AKM79223.1, 369 aa)
- CmoM, tRNA-U34 5-carboxymethoxyuridine methylase CmoM (COG2227; EC:2.1.1.-): UY43_C0001G0589 (AKM79307.1, 256 aa), UY43_C0001G0670 (AKM79387.1, 248 aa), UY43_C0001G0725 (AKM79442.1, 224 aa), UY43_C0001G0729 (AKM79446.1, 255 aa), UY43_C0001G0825 (AKM79542.1, 199 aa)
- TruB, tRNA-U55 pseudouridine synthase TruB (COG0130; EC 5.4.99.25): UY43_C0001G0294 (AKM79039.1, 221 aa)
Not found in this genome: DusA (COG0042), MiaE (COG4445), TsaB (COG1214), TcdA (COG1179), Bud32 (COG3642), Pcc1 (COG2892), Trm11 (COG1041), TrmB (COG0220), MnmC (COG4121), MnmE (COG0486), MnmG (COG0445), QueA (COG0809), QueC (COG0603), QueD (COG0720), QueE (COG0602), QueFC (COG0780), QueG (COG1600), CCA1 (COG1746), Cgi121 (COG1617), Gcd14 (COG2519), Pus10 (COG1258), SEN2 (COG1676), SelU (COG2603), TadA (COG0590), Tan1 (COG1818), RluF (COG1187), Thg1 (COG4021), TiaS (COG1571), TilS (COG0037), TmcA (COG1444), TmcAL (COG1323), Trl1 (COG5324), Trm4 (COG0144), Trm5 (COG2520), Trm7 (COG0293), TrmA (COG2265), TrmFO (COG1206), TrmJ (COG0565), Dcm (COG0270), CmoB (COG0500), TapT (COG1187), TrmK (COG2384), TrmL (COG0219), TrmN6 (COG4123), TrmO (COG1720), TrmR (COG4122), TrmY (COG1901), Trm1 (COG1867), Trm10 (COG2419), Trm14 (COG0116), TruA (COG0101), TruD (COG0585), Tyw1 (COG0731), Tyw3 (COG1590),  (COG2117)

Pathway or system: tRNA modification.
